Organism: Sus scrofa

Receptors in cell-cell communication lists:
ITGB1 (Integrin beta-1): listed by ConnectomeDB2025; inferred from the human pair; PMID 39732719
SLC4A11: listed by ConnectomeDB2025; inferred from the human pair; PMID 31691803

Ligand: COL8A2